Organism: Suicoccus acidiformans. Proteins placed by automatic annotation (unreviewed entries).

Sub-pathway: L-arginine from L-ornithine and carbamoyl phosphate
Step 2 of 3: argininosuccinate synthase (EC 6.3.4.5). Genes: argG (CL176_01325, A0A347WI57)
  L-citrulline + L-aspartate + ATP = 2-(N(omega)-L-arginino)succinate + AMP + diphosphate + H(+) [RHEA:10932]
Step 3 of 3: argininosuccinate lyase (EC 4.3.2.1). Genes: argH (CL176_01330, A0A347WI58)
  2-(N(omega)-L-arginino)succinate = fumarate + L-arginine [RHEA:24020]

Sub-pathway: N(2)-acetyl-L-ornithine from L-glutamate
Step 1 of 4: amino-acid N-acetyltransferase (EC 2.3.1.1); glutamate N-acetyltransferase (EC 2.3.1.35). Genes: argJ (CL176_08515, A0A347WLT3)
  L-glutamate + acetyl-CoA = N-acetyl-L-glutamate + CoA + H(+) [RHEA:24292]
  N(2)-acetyl-L-ornithine + L-glutamate = N-acetyl-L-glutamate + L-ornithine [RHEA:15349]
Step 2 of 4: acetylglutamate kinase (EC 2.7.2.8). Genes: argB (CL176_08040, A0A347WLJ4)
  N-acetyl-L-glutamate + ATP = N-acetyl-L-glutamyl 5-phosphate + ADP [RHEA:14629]
Step 3 of 4: N-acetyl-gamma-glutamyl-phosphate reductase (EC 1.2.1.38). Genes: argC (CL176_08025, A0A347WLJ1)
  N-acetyl-L-glutamate 5-semialdehyde + phosphate + NADP(+) = N-acetyl-L-glutamyl 5-phosphate + NADPH + H(+) [RHEA:21588]
Step 4 of 4: acetylornithine transaminase (EC 2.6.1.11). Genes: argD (CL176_08035, A0A347WLJ3)
  N(2)-acetyl-L-ornithine + 2-oxoglutarate = N-acetyl-L-glutamate 5-semialdehyde + L-glutamate [RHEA:18049]

Pathway: L-arginine biosynthesis (amino-acid biosynthesis) in Suicoccus acidiformans.
